Organism: Patulibacter medicamentivorans. Proteins placed by automatic annotation (unreviewed entries).

Member: protein-tyrosine-phosphatase (EC 3.1.3.48). Genes: PAI11_12910 (H0E3C3)
  O-phospho-L-tyrosyl-[protein] + H2O = L-tyrosyl-[protein] + phosphate [RHEA:10684]

Pathway: capsule polysaccharide biosynthesis (capsule biogenesis) in Patulibacter medicamentivorans.
